XMP biosynthesis via salvage pathway in Cedecea lapagei

Class: Purine metabolism. Proteins placed by automatic annotation (unreviewed entries).

Sub-pathway: XMP from xanthine
Step 1 of 1: xanthine phosphoribosyltransferase (EC 2.4.2.22); hypoxanthine phosphoribosyltransferase (EC 2.4.2.8). Genes: gpt (NCTC11466_03679, A0A3S4JDS4)
  XMP + diphosphate = xanthine + 5-phospho-alpha-D-ribose 1-diphosphate [RHEA:10800]
  GMP + diphosphate = guanine + 5-phospho-alpha-D-ribose 1-diphosphate [RHEA:25424]
  IMP + diphosphate = hypoxanthine + 5-phospho-alpha-D-ribose 1-diphosphate [RHEA:17973]
